# RNA processing > pre-mRNA splicing > U2-type-intron-specific major spliceosome > U5 small nuclear ribonucleoprotein particle (snRNP) > protein factor (PRPF6/PRP1/STA1)

Organism: Setaria viridis
Source: MapMan bin assignment (PLAZA 5.0)

Genes assigned to this bin (2):
- LOC117837456 (protein STABILIZED1)
- Sevir.3G252301

Identifier: 16.2.1.4.5
Parent bin: RNA processing > pre-mRNA splicing > U2-type-intron-specific major spliceosome > U5 small nuclear ribonucleoprotein particle (snRNP)
